Carbohydrate-active enzymes of one genome, by CAZy family (locus or protein name [GenBank protein]).
Glycoside Hydrolases (GH) in 262 proteins; GlycosylTransferases (GT) in 90 proteins; Polysaccharide Lyases (PL) in 5 proteins; Carbohydrate Esterases (CE) in 16 proteins; Carbohydrate-Binding Modules (CBM) in 32 proteins

GH1
  SAMN05216490_1738 [SDS75020.1]
GH2
  SAMN05216490_1221 [SDS47550.1]
  SAMN05216490_2354 [SDT03943.1]
  SAMN05216490_2347 [SDT03627.1]
  SAMN05216490_1220 [SDS47501.1]
  SAMN05216490_2642 [SDT16895.1]
  SAMN05216490_2608 [SDT15478.1]
  SAMN05216490_0980 [SDS34206.1]
  SAMN05216490_2653 [SDT17400.1]
  SAMN05216490_3233 [SDT36690.1]
  SAMN05216490_4807 (fragment) [SDT67569.1]
  SAMN05216490_1328 [SDS53309.1]
  SAMN05216490_1246 [SDS48976.1]
  SAMN05216490_2353 [SDT03883.1]
  SAMN05216490_2633 [SDT16499.1]
  SAMN05216490_4100 [SDT57115.1]
  SAMN05216490_2440 [SDT08020.1]
  SAMN05216490_3537 [SDT45308.1]
  SAMN05216490_2575 [SDT13981.1]
  SAMN05216490_3181 [SDT35180.1]
  SAMN05216490_0617 [SDS14279.1]
  SAMN05216490_0785 [SDS23432.1]
  SAMN05216490_0939 [SDS31865.1]
  SAMN05216490_4005 [SDT55203.1]
GH2+CBM57+CBM97
  SAMN05216490_2656 [SDT17523.1]
GH3
  SAMN05216490_1450 [SDS60149.1]
  SAMN05216490_0711 [SDS19487.1]
  SAMN05216490_3493 [SDT44151.1]
  SAMN05216490_2357 [SDT04087.1]
  SAMN05216490_4176 [SDT58627.1]
  SAMN05216490_0981 [SDS34249.1]
  SAMN05216490_1599 [SDS67947.1]
  SAMN05216490_0784 [SDS23379.1]
  SAMN05216490_0566 [SDS11474.1]
  SAMN05216490_1795 [SDS77870.1]
  SAMN05216490_0265 [SDR95342.1]
  SAMN05216490_1233 [SDS48220.1]
  SAMN05216490_0803 [SDS24364.1]
  SAMN05216490_2432 [SDT07650.1]
GH5
  SAMN05216490_2359 [SDT04183.1]
  SAMN05216490_0706 [SDS19204.1]
  SAMN05216490_3497 [SDT44259.1]
  SAMN05216490_2516 [SDT11367.1]
  SAMN05216490_2574 [SDT13937.1]
  SAMN05216490_1453 [SDS60303.1]
  SAMN05216490_0949 [SDS32391.1]
GH5+CBM13
  SAMN05216490_3503 [SDT44428.1]
  SAMN05216490_2365 [SDT04517.1]
GH8
  SAMN05216490_0960 [SDS32992.1]
GH9
  SAMN05216490_2283 [SDT00705.1]
  SAMN05216490_2057 [SDS90378.1]
GH10
  SAMN05216490_0568 [SDS11566.1]
GH11
  SAMN05216490_1351 [SDS54460.1]
GH13
  SAMN05216490_1445 [SDS59869.1]
  SAMN05216490_1072 [SDS39256.1]
  SAMN05216490_4497 [SDT63763.1]
  SAMN05216490_5015 [SDT69388.1]
  SAMN05216490_3385 [SDT41147.1]
GH15
  SAMN05216490_2166 [SDS95360.1]
GH16
  SAMN05216490_3208 [SDT35950.1]
  SAMN05216490_1897 [SDS82863.1]
  SAMN05216490_1345 [SDS54142.1]
  SAMN05216490_1448 [SDS60039.1]
  SAMN05216490_1898 [SDS82915.1]
  SAMN05216490_3584 [SDT46523.1]
  SAMN05216490_2090 [SDS91848.1]
  SAMN05216490_2451 [SDT08558.1]
GH16+CBM92
  SAMN05216490_2450 [SDT08496.1]
GH18
  SAMN05216490_2443 [SDT08171.1]
  SAMN05216490_1341 [SDS53912.1]
GH18+CE4+GT2
  SAMN05216490_0329 [SDR98737.1]
GH19
  SAMN05216490_2973 [SDT28974.1]
GH20
  SAMN05216490_1368 [SDS55443.1]
  SAMN05216490_1347 [SDS54277.1]
  SAMN05216490_4006 [SDT55220.1]
  SAMN05216490_3116 [SDT33229.1]
  SAMN05216490_1262 [SDS49897.1]
  SAMN05216490_1813 [SDS78787.1]
  SAMN05216490_2431 [SDT07610.1]
  SAMN05216490_4746 [SDT66944.1]
GH23
  SAMN05216490_4531 [SDT64214.1]
GH23+CBM50+CBM50
  SAMN05216490_0376 [SDS01216.1]
GH25
  SAMN05216490_1433 [SDS59187.1]
GH26
  SAMN05216490_1600 [SDS68011.1]
GH27
  SAMN05216490_0591 [SDS12868.1]
  SAMN05216490_3210 [SDT36007.1]
  SAMN05216490_1082 [SDS39825.1]
  SAMN05216490_0787 [SDS23510.1]
  SAMN05216490_0700 [SDS18917.1]
  SAMN05216490_1597 [SDS67862.1]
GH28
  SAMN05216490_0127 [SDR88438.1]
  SAMN05216490_0788 [SDS23558.1]
  SAMN05216490_3231 [SDT36630.1]
  SAMN05216490_0605 [SDS13609.1]
  SAMN05216490_1355 [SDS54700.1]
  SAMN05216490_2625 [SDT16201.1]
  SAMN05216490_3349 [SDT40105.1]
GH28+CBM13
  SAMN05216490_3199 [SDT35684.1]
GH29
  SAMN05216490_1007 [SDS35650.1]
  SAMN05216490_2844 [SDT24658.1]
  SAMN05216490_3209 [SDT35978.1]
  SAMN05216490_3200 [SDT35713.1]
  SAMN05216490_2368 [SDT04655.1]
  SAMN05216490_1011 [SDS35803.1]
  SAMN05216490_3346 [SDT40017.1]
  SAMN05216490_1346 [SDS54218.1]
  SAMN05216490_2845 [SDT24678.1]
  SAMN05216490_1370 [SDS55566.1]
  SAMN05216490_2962 [SDT28616.1]
GH29+CBM32
  SAMN05216490_2352 [SDT03843.1]
GH30
  SAMN05216490_1449 [SDS60106.1]
  SAMN05216490_2609 [SDT15528.1]
  SAMN05216490_1451 [SDS60200.1]
GH30+CBM92
  SAMN05216490_2449 [SDT08429.1]
GH31
  SAMN05216490_1595 [SDS67750.1]
  SAMN05216490_0760 [SDS22135.1]
  SAMN05216490_3681 [SDT48651.1]
  SAMN05216490_2364 [SDT04464.1]
  SAMN05216490_3383 [SDT41079.1]
  SAMN05216490_1444 [SDS59820.1]
  SAMN05216490_1591 [SDS67557.1]
  SAMN05216490_2435 [SDT07773.1]
  SAMN05216490_4809 [SDT67587.1]
GH32
  SAMN05216490_4276 [SDT60477.1]
  SAMN05216490_3101 [SDT32749.1]
GH33
  SAMN05216490_2640 [SDT16789.1]
GH35
  SAMN05216490_2831 [SDT24236.1]
  SAMN05216490_4096 [SDT57032.1]
  SAMN05216490_0940 [SDS31916.1]
  SAMN05216490_2607 [SDT15442.1]
  SAMN05216490_2366 [SDT04561.1]
  SAMN05216490_3998 [SDT55047.1]
GH36
  SAMN05216490_1933 [SDS84621.1]
  SAMN05216490_2227 [SDS98162.1]
  SAMN05216490_0979 [SDS34135.1]
  SAMN05216490_3871 [SDT52406.1]
  SAMN05216490_2224 [SDS98018.1]
GH37
  SAMN05216490_3451 [SDT43020.1]
  SAMN05216490_2452 [SDT08593.1]
GH38
  SAMN05216490_0619 [SDS14433.1]
GH39
  SAMN05216490_3492 [SDT44124.1]
  SAMN05216490_2356 [SDT04047.1]
  SAMN05216490_3125 [SDT33510.1]
GH42
  SAMN05216490_2355 [SDT03992.1]
GH43
  SAMN05216490_0982 [SDS34307.1]
  SAMN05216490_1618 [SDS68958.1]
  SAMN05216490_1598 [SDS67898.1]
  SAMN05216490_1706 [SDS73487.1]
  α-L-arabinofuranosidase (SAMN05216490_0716) [SDS19757.1]
  SAMN05216490_3232 [SDT36662.1]
  SAMN05216490_1620 [SDS69077.1]
  SAMN05216490_2645 [SDT17035.1]
  SAMN05216490_0715 [SDS19695.1]
  SAMN05216490_3496 [SDT44232.1]
  SAMN05216490_1215 [SDS47216.1]
  SAMN05216490_3202 [SDT35777.1]
GH43+CBM32
  SAMN05216490_0594 [SDS12997.1]
GH43+CBM6
  SAMN05216490_0707 [SDS19262.1]
  SAMN05216490_0699 [SDS18839.1]
GH43+CBM91
  SAMN05216490_0697 [SDS18715.1]
  SAMN05216490_3212 [SDT36057.1]
  SAMN05216490_3441 [SDT42748.1]
GH43+CBM91+GH35
  SAMN05216490_4808 [SDT67577.1]
GH51
  SAMN05216490_2130 [SDS93659.1]
  SAMN05216490_1617 [SDS68919.1]
  SAMN05216490_0698 [SDS18781.1]
  SAMN05216490_1619 [SDS69009.1]
  SAMN05216490_2691 [SDT18969.1]
  SAMN05216490_3201 [SDT35748.1]
  SAMN05216490_3490 [SDT44069.1]
GH53
  SAMN05216490_2991 [SDT29437.1]
  SAMN05216490_0451 [SDS05311.1]
  SAMN05216490_1248 [SDS49113.1]
  SAMN05216490_1247 [SDS49061.1]
GH65
  SAMN05216490_3386 [SDT41176.1]
  kojibiose hydrolase (MmGH;SAMN05216490_2434) [SDT07729.1]
  SAMN05216490_4496 [SDT63749.1]
GH73
  SAMN05216490_4587 [SDT64914.1]
GH73+CBM50
  SAMN05216490_4588 [SDT64925.1]
GH74
  SAMN05216490_1590 [SDS67485.1]
GH76
  SAMN05216490_1940 [SDS84944.1]
  SAMN05216490_1305 [SDS52082.1]
GH78
  SAMN05216490_2655 [SDT17484.1]
  SAMN05216490_3659 [SDT48222.1]
  SAMN05216490_2430 [SDT07566.1]
  SAMN05216490_2634 [SDT16535.1]
  SAMN05216490_4104 [SDT57200.1]
  SAMN05216490_2641 [SDT16836.1]
GH88
  SAMN05216490_3215 [SDT36148.1]
GH89
  SAMN05216490_0603 [SDS13498.1]
GH92
  SAMN05216490_2433 [SDT07687.1]
  SAMN05216490_1226 [SDS47859.1]
  SAMN05216490_1941 [SDS84985.1]
  SAMN05216490_1915 [SDS83792.1]
  SAMN05216490_0630 [SDS15052.1]
  SAMN05216490_1342 [SDS53967.1]
  SAMN05216490_1916 [SDS83837.1]
  SAMN05216490_1236 [SDS48387.1]
  SAMN05216490_1917 [SDS83890.1]
  SAMN05216490_0620 [SDS14482.1]
  SAMN05216490_3080 [SDT32082.1]
  SAMN05216490_1216 [SDS47270.1]
  SAMN05216490_2308 [SDT01847.1]
  SAMN05216490_3180 [SDT35152.1]
  SAMN05216490_0609 [SDS13828.1]
GH95
  SAMN05216490_0978 [SDS34068.1]
  SAMN05216490_2102 [SDS92417.1]
  SAMN05216490_2225 [SDS98070.1]
  SAMN05216490_2657 [SDT17576.1]
  SAMN05216490_1329 [SDS53363.1]
GH97
  SAMN05216490_3059 [SDT31469.1]
  SAMN05216490_4465 [SDT63327.1]
  SAMN05216490_2367 [SDT04601.1]
  SAMN05216490_3230 [SDT36606.1]
GH105
  SAMN05216490_2629 [SDT16345.1]
  SAMN05216490_0550 [SDS10578.1]
GH106
  SAMN05216490_2580 [SDT14258.1]
  SAMN05216490_2632 [SDT16467.1]
  SAMN05216490_0126 [SDR88385.1]
  SAMN05216490_3078 (fragment) [SDT32019.1]
GH109
  SAMN05216490_2830 [SDT24210.1]
GH110
  SAMN05216490_2101 [SDS92375.1]
  SAMN05216490_3175 [SDT35005.1]
GH115
  SAMN05216490_0569 [SDS11629.1]
GH120
  SAMN05216490_3218 [SDT36241.1]
  SAMN05216490_0987 [SDS34613.1]
  SAMN05216490_0988 [SDS34657.1]
GH125
  SAMN05216490_0507 [SDS08305.1]
GH127
  SAMN05216490_2631 [SDT16433.1]
  SAMN05216490_1208 [SDS46818.1]
GH130
  SAMN05216490_0790 [SDS23678.1]
  SAMN05216490_1115 [SDS41644.1]
  SAMN05216490_1465 [SDS60844.1]
GH136
  SAMN05216490_2579 [SDT14213.1]
GH137
  SAMN05216490_2654 [SDT17441.1]
GH138
  SAMN05216490_2658 [SDT17619.1]
GH139
  SAMN05216490_2630 [SDT16388.1]
  SAMN05216490_1219 [SDS47450.1]
GH140
  SAMN05216490_2646 [SDT17071.1]
GH141
  SAMN05216490_2638 [SDT16678.1]
GH142
  SAMN05216490_2659 [SDT17664.1]
GH143
  SAMN05216490_2644 [SDT16992.1]
GH144
  SAMN05216490_4177 [SDT58644.1]
  SAMN05216490_4178 [SDT58661.1]
GH146
  SAMN05216490_0581 [SDS12302.1]
GH154
  SAMN05216490_1010 [SDS35754.1]
GH171
  SAMN05216490_1499 [SDS62629.1]
GH172
  SAMN05216490_2439 [SDT07981.1]
GH195
  SAMN05216490_0714 [SDS19655.1]
  SAMN05216490_1234 [SDS48281.1]
GH195+CBM13
  SAMN05216490_1217 [SDS47351.1]
GH195+CBM92
  SAMN05216490_0721 [SDS20024.1]
GHnc
  SAMN05216490_2782 [SDT22398.1]
  SAMN05216490_1173 [SDS44980.1]
GT1
  SAMN05216490_1172 [SDS44939.1]
  SAMN05216490_0345 [SDR99513.1]
  SAMN05216490_3265 [SDT37681.1]
GT2
  SAMN05216490_4502 [SDT63826.1]
  SAMN05216490_2792 [SDT22769.1]
  SAMN05216490_2399 [SDT06157.1]
  SAMN05216490_2789 [SDT22645.1]
  SAMN05216490_2017 [SDS88595.1]
  SAMN05216490_0534 [SDS09676.1]
  SAMN05216490_3593 [SDT46767.1]
  SAMN05216490_1774 [SDS76776.1]
  SAMN05216490_3893 [SDT52873.1]
  SAMN05216490_2790 [SDT22695.1]
  SAMN05216490_2016 [SDS88545.1]
  SAMN05216490_1871 [SDS81665.1]
  SAMN05216490_2265 [SDS99897.1]
  SAMN05216490_0334 [SDR98986.1]
  SAMN05216490_1823 [SDS79233.1]
  SAMN05216490_0537 [SDS09831.1]
  SAMN05216490_3914 [SDT53281.1]
  SAMN05216490_2492 [SDT10346.1]
  SAMN05216490_2023 [SDS88890.1]
  SAMN05216490_2029 [SDS89137.1]
  SAMN05216490_2493 [SDT10391.1]
  SAMN05216490_2244 [SDS98949.1]
  SAMN05216490_3902 [SDT53048.1]
  SAMN05216490_2385 [SDT05447.1]
  SAMN05216490_0067 [SDR85476.1]
  SAMN05216490_0259 [SDR95001.1]
  SAMN05216490_4333 [SDT61389.1]
  SAMN05216490_2011 [SDS88314.1]
  SAMN05216490_3904 [SDT53090.1]
  SAMN05216490_2793 [SDT22807.1]
GT4
  SAMN05216490_2259 [SDS99639.1]
  SAMN05216490_2391 [SDT05747.1]
  SAMN05216490_2720 [SDT20074.1]
  SAMN05216490_0257 [SDR94886.1]
  SAMN05216490_2263 [SDS99813.1]
  SAMN05216490_3463 [SDT43323.1]
  SAMN05216490_0539 [SDS09936.1]
  SAMN05216490_4338 [SDT61469.1]
  SAMN05216490_2401 [SDT06253.1]
  SAMN05216490_4599 [SDT65072.1]
  SAMN05216490_2015 [SDS88504.1]
  SAMN05216490_1118 [SDS41798.1]
  SAMN05216490_3906 [SDT53133.1]
  SAMN05216490_0322 [SDR98373.1]
  SAMN05216490_3912 [SDT53247.1]
  SAMN05216490_1117 [SDS41750.1]
  SAMN05216490_2264 [SDS99850.1]
  SAMN05216490_0333 [SDR98931.1]
  SAMN05216490_4639 [SDT65592.1]
  SAMN05216490_0538 [SDS09881.1]
  SAMN05216490_1111 [SDS41416.1]
  SAMN05216490_2396 [SDT05994.1]
  SAMN05216490_3910 [SDT53207.1]
  SAMN05216490_3898 [SDT52973.1]
  SAMN05216490_0548 [SDS10477.1]
GT5
  SAMN05216490_0178 (fragment) [SDR90962.1]
  SAMN05216490_4621 [SDT65354.1]
GT9
  SAMN05216490_2395 [SDT05943.1]
  SAMN05216490_0260 [SDR95051.1]
  SAMN05216490_2754 [SDT21404.1]
GT19
  SAMN05216490_3875 [SDT52484.1]
GT20
  SAMN05216490_2167 [SDS95427.1]
GT26
  SAMN05216490_3585 [SDT46546.1]
GT28
  SAMN05216490_0500 [SDS07969.1]
GT30
  SAMN05216490_0065 [SDR85394.1]
GT51
  SAMN05216490_0935 [SDS31648.1]
  SAMN05216490_1043 [SDS37555.1]
  SAMN05216490_2312 [SDT02045.1]
  SAMN05216490_2825 [SDT24036.1]
  SAMN05216490_5053 [SDT69700.1]
GT119
  SAMN05216490_0499 [SDS07916.1]
  SAMN05216490_0812 [SDS24908.1]
  SAMN05216490_2518 [SDT11447.1]
GT121
  SAMN05216490_0540 [SDS09985.1]
GT130
  SAMN05216490_2791 [SDT22733.1]
GTnc
  SAMN05216490_3907 [SDT53151.1]
  SAMN05216490_3817 [SDT51305.1]
  SAMN05216490_3909 [SDT53189.1]
  SAMN05216490_2387 [SDT05576.1]
  SAMN05216490_2014 [SDS88451.1]
  SAMN05216490_2024 [SDS88940.1]
  SAMN05216490_3862 [SDT52219.1]
  SAMN05216490_3586 [SDT46582.1]
  SAMN05216490_3905 [SDT53117.1]
  SAMN05216490_3596 [SDT46839.1]
  SAMN05216490_2761 [SDT21664.1]
PL1
  SAMN05216490_2648 [SDT17153.1]
  SAMN05216490_2661 [SDT17775.1]
PL11
  SAMN05216490_0119 [SDR88034.1]
PL26
  SAMN05216490_0118 [SDR87988.1]
PL38
  SAMN05216490_2238 [SDS98685.1]
CE2
  SAMN05216490_1637 [SDS69973.1]
  SAMN05216490_0786 [SDS23481.1]
CE4
  SAMN05216490_0222 [SDR93133.1]
CE8
  SAMN05216490_2626 [SDT16215.1]
CE9
  SAMN05216490_0235 [SDR93776.1]
CE11
  SAMN05216490_4519 [SDT64058.1]
CE12
  SAMN05216490_0128 [SDR88498.1]
CE14
  SAMN05216490_1490 [SDS62138.1]
CE15
  SAMN05216490_0575 [SDS11943.1]
CE19
  SAMN05216490_2639 [SDT16734.1]
CE20
  SAMN05216490_2669 [SDT18121.1]
  SAMN05216490_3448 [SDT42936.1]
  SAMN05216490_3491 [SDT44099.1]
  SAMN05216490_0712 [SDS19538.1]
  SAMN05216490_0557 [SDS10949.1]
CBM4+GH10
  SAMN05216490_0574 [SDS11895.1]
CBM13
  SAMN05216490_2610 [SDT15584.1]
  SAMN05216490_0618 [SDS14360.1]
CBM32+GH29
  SAMN05216490_1369 [SDS55523.1]
CBM48+CBM48+CBM48+CBM48
  SAMN05216490_2338 [SDT03271.1]
CBM48+GH13
  SAMN05216490_3382 [SDT41040.1]
  SAMN05216490_0808 [SDS24701.1]
CBM50
  SAMN05216490_1642 [SDS70250.1]
CBM51+GH27
  SAMN05216490_3488 [SDT44021.1]
CBM108
  SAMN05216490_3221 [SDT36333.1]
  SAMN05216490_1848 [SDS80588.1]
CBMnc+GH78
  SAMN05216490_1729 [SDS74627.1]
  SAMN05216490_0615 [SDS14171.1]

Together, these records describe Mucilaginibacter mallensis MP1X4.